Heme biosynthesis in Marinobacter nauticus ATCC 49840

Genome GCF_000284615.1 (Gammaproteobacteria); 12 of 14 orthologous groups present.

- GlnS, Glutamyl-tRNA synthetase (COG0008; EC 6.1.1.17): MARHY_RS02520 (WP_041654535.1, 305 aa), MARHY_RS06740 (WP_014421113.1, 493 aa), MARHY_RS06970 (WP_014421151.1, 559 aa)
  tRNA(Glu) + L-glutamate + ATP = L-glutamyl-tRNA(Glu) + AMP + diphosphate
- HemA, Glutamyl-tRNA reductase (COG0373; EC 1.2.1.70): MARHY_RS04225 (WP_014420702.1, 429 aa)
  (S)-4-amino-5-oxopentanoate + tRNA(Glu) + NADP(+) = L-glutamyl-tRNA(Glu) + NADPH + H(+)
- HemL, Glutamate-1-semialdehyde aminotransferase (COG0001; EC 5.4.3.8): MARHY_RS02585 (WP_014420464.1, 426 aa)
  (S)-4-amino-5-oxopentanoate = 5-aminolevulinate
- HemB, Delta-aminolevulinic acid dehydratase (porphobilinogen synthase) (COG0113; EC 4.2.1.24): MARHY_RS16580 (WP_041655140.1, 343 aa)
  2 5-aminolevulinate = porphobilinogen + 2 H2O + H(+)
- HemC, Porphobilinogen deaminase (COG0181; EC 2.5.1.61): MARHY_RS01930 (WP_022992125.1, 313 aa)
  4 porphobilinogen + H2O = hydroxymethylbilane + 4 NH4(+)
- HemD, Uroporphyrinogen-III synthase (COG1587; EC 4.2.1.75): MARHY_RS01925 (WP_041654503.1, 270 aa)
  hydroxymethylbilane = uroporphyrinogen III + H2O
- HemE, Uroporphyrinogen-III decarboxylase (COG0407; EC 4.1.1.37): MARHY_RS03395 (WP_014420576.1, 356 aa)
  uroporphyrinogen III + 4 H(+) = coproporphyrinogen III + 4 CO2
- HemF, Coproporphyrinogen III oxidase, oxygen-dependent (COG0408; EC 1.3.3.3): MARHY_RS00170 (WP_014420026.1, 308 aa)
  coproporphyrinogen III + O2 + 2 H(+) = protoporphyrinogen IX + 2 CO2 + 2 H2O
- HemN, Coproporphyrinogen III oxidase, SAM-dependent (COG0635; EC 1.3.98.3): MARHY_RS02145 (WP_014420390.1, 382 aa), MARHY_RS14500 (WP_014422464.1, 469 aa)
  coproporphyrinogen III + 2 S-adenosyl-L-methionine = protoporphyrinogen IX + 2 5'-deoxyadenosine + 2 L-methionine + 2 CO2
- FldA, Protoporphyrinogen IX dehydrogenase (menaquionone) (COG0716; EC 1.3.5.3): MARHY_RS16630 (WP_011786997.1, 148 aa)
  protoporphyrinogen IX + 3 a quinone = protoporphyrin IX + 3 a quinol
- HemJ, Protoporphyrinogen oxidase HemJ (COG1981; EC 1.3.99.-): MARHY_RS02600 (WP_014420467.1, 140 aa)
- HemH, Protoheme ferro-lyase (ferrochelatase) (COG0276; EC 4.99.1.1): MARHY_RS08520 (WP_014421420.1, 370 aa)
Not found in this genome: HemY (COG1232), CysG2 (COG1648)
